Amino acid metabolism > biosynthesis > glutamate family > histidine > imidazoleglycerol-phosphate dehydratase
Tripterygium wilfordii, MapMan bin assignment (PLAZA 5.0)

Identifier: 4.1.1.2.6
Parent bin: Amino acid metabolism > biosynthesis > glutamate family > histidine

Genes assigned to this bin (1):
- TWI15G0835
